Organism: Aeromonas diversa CDC 2478-85. Proteins placed by automatic annotation (unreviewed entries).

Sub-pathway: acetyl-CoA from acetate
Step 1 of 2: acetate kinase (EC 2.7.2.1). Genes: ackA (G114_02879, N9U514), ackA (G114_03703, N9VNW4)
  acetate + ATP = acetyl phosphate + ADP [RHEA:11352]
Step 2 of 2: phosphate acetyltransferase (EC 2.3.1.8). Genes: G114_02884 (N9U4Y7)
  acetyl-CoA + phosphate = acetyl phosphate + CoA [RHEA:19521]

Pathway: acetyl-CoA biosynthesis (metabolic intermediate biosynthesis) in Aeromonas diversa CDC 2478-85.
